Organism: Candidatus Viadribacter manganicus. Proteins placed by automatic annotation (unreviewed entries).

Member: glycerol-3-phosphate dehydrogenase [NAD(P)(+)] (EC 1.1.1.94); glycerol-3-phosphate dehydrogenase (NAD(+)) (EC 1.1.1.8). Genes: gpsA (ATE48_09560, A0A1B1AHW8)
  sn-glycerol 3-phosphate + NAD(+) = dihydroxyacetone phosphate + NADH + H(+) [RHEA:11092]
  sn-glycerol 3-phosphate + NADP(+) = dihydroxyacetone phosphate + NADPH + H(+) [RHEA:11096]

Pathway: glycerophospholipid metabolism (membrane lipid metabolism) in Candidatus Viadribacter manganicus.
